One subsystem of EMBL GEMs Ruegeria pomeroyi DSS 3, a genome-scale metabolic model of Ruegeria pomeroyi DSS 3: 103 reactions and 42 genes.
The model file names no subsystems; reactions are grouped by the subsystem or pathway that their identifiers have in BiGG, VMH, KEGG or MetaCyc, so a group may be only a fragment of its pathway.

- Acetoacetyl-ACP + H+ + NADPH ⇌ (3R)-3-Hydroxyacyl-[acyl-carrier protein] + NADP+ in the cytosol. 3-oxoacyl-[acyl-carrier-protein] reductase (n-C4:0) (EC 1.1.1.100), encoded by WP_011046086.1 or WP_011047688.1 or WP_011047994.1 or WP_011048542.1 or WP_011242183.1 or WP_044027850.1.
- (3R)-3-Hydroxyacyl-[acyl-carrier protein] → But-2-enoyl-[acyl-carrier protein] + H2O in the cytosol. 3-hydroxyacyl-[acyl-carrier-protein] dehydratase (n-C4:0) (EC 4.2.1.58), encoded by WP_011047407.1 or WP_011242221.1.
- But-2-enoyl-[acyl-carrier protein] + H+ + NADH → Butyryl-ACP (n-C4:0ACP) + NAD+ in the cytosol. Enoyl-[acyl-carrier-protein] reductase (NADH) (n-C4:0) (EC 2.3.1.-), encoded by WP_011047865.1 or WP_011242102.1.
- Butyryl-ACP (n-C4:0ACP) + H+ + Malonyl-[acyl-carrier protein] → 3-Oxohexanoyl-[acyl-carrier protein] + Acyl carrier protein + CO2 in the cytosol. 3-oxoacyl-[acyl-carrier-protein] synthase (n-C6:0) (EC 2.3.1.86), encoded by WP_011046667.1 or WP_011047663.1 or WP_011047991.1 or WP_011048202.1 or WP_011242217.1.
- 3-Oxohexanoyl-[acyl-carrier protein] + H+ + NADPH ⇌ (R)-3-Hydroxyhexanoyl-[acyl-carrier protein] + NADP+ in the cytosol. 3-oxoacyl-[acyl-carrier-protein] reductase (n-C6:0) (EC 2.3.1.86), encoded by WP_011046086.1 or WP_011047688.1 or WP_011047994.1 or WP_011048542.1 or WP_011242183.1 or WP_044027850.1.
- (R)-3-Hydroxyhexanoyl-[acyl-carrier protein] → H2O + Trans-Hex-2-enoyl-[acyl-carrier protein] in the cytosol. 3-hydroxyacyl-[acyl-carrier-protein] dehydratase (n-C6:0) (EC 4.2.1.59), encoded by WP_011047407.1 or WP_011242221.1.
- H+ + NADH + Trans-Hex-2-enoyl-[acyl-carrier protein] → Hexanoyl-ACP (n-C6:0ACP) + NAD+ in the cytosol. Enoyl-[acyl-carrier-protein] reductase (NADH) (n-C6:0) (EC 2.3.1.-), encoded by WP_011047865.1 or WP_011242102.1.
- H+ + Hexanoyl-ACP (n-C6:0ACP) + Malonyl-[acyl-carrier protein] → 3-Oxooctanoyl-[acyl-carrier protein] + Acyl carrier protein + CO2 in the cytosol. 3-oxoacyl-[acyl-carrier-protein] synthase (n-C8:0) (EC 2.3.1.86), encoded by WP_011046667.1 or WP_011047663.1 or WP_011047991.1 or WP_011048202.1 or WP_011242217.1.
- 3-Oxooctanoyl-[acyl-carrier protein] + H+ + NADPH ⇌ (R)-3-Hydroxyoctanoyl-[acyl-carrier protein] + NADP+ in the cytosol. 3-oxoacyl-[acyl-carrier-protein] reductase (n-C8:0) (EC 2.3.1.86), encoded by WP_011046086.1 or WP_011047688.1 or WP_011047994.1 or WP_011048542.1 or WP_011242183.1 or WP_044027850.1.
- (R)-3-Hydroxyoctanoyl-[acyl-carrier protein] → H2O + Trans-Oct-2-enoyl-[acyl-carrier protein] in the cytosol. 3-hydroxyacyl-[acyl-carrier-protein] dehydratase (n-C8:0) (EC 4.2.1.59), encoded by WP_011047407.1 or WP_011242221.1.
- H+ + NADH + Trans-Oct-2-enoyl-[acyl-carrier protein] → NAD+ + Octanoyl-ACP (n-C8:0ACP) in the cytosol. Enoyl-[acyl-carrier-protein] reductase (NADH) (n-C8:0) (EC 2.3.1.-), encoded by WP_011047865.1 or WP_011242102.1.
- H+ + Malonyl-[acyl-carrier protein] + Octanoyl-ACP (n-C8:0ACP) → 3-Oxodecanoyl-[acyl-carrier protein] + Acyl carrier protein + CO2 in the cytosol. 3-oxoacyl-[acyl-carrier-protein] synthase (n-C10:0) (EC 2.3.1.86), encoded by WP_011046667.1 or WP_011047663.1 or WP_011047991.1 or WP_011048202.1 or WP_011242217.1.
- 3-Oxodecanoyl-[acyl-carrier protein] + H+ + NADPH ⇌ (R)-3-Hydroxydecanoyl-[acyl-carrier protein] + NADP+ in the cytosol. 3-oxoacyl-[acyl-carrier-protein] reductase (n-C10:0) (EC 2.3.1.86), encoded by WP_011046086.1 or WP_011047688.1 or WP_011047994.1 or WP_011048542.1 or WP_011242183.1 or WP_044027850.1.
- (R)-3-Hydroxydecanoyl-[acyl-carrier protein] → H2O + Trans-Dec-2-enoyl-[acyl-carrier protein] in the cytosol. 3-hydroxyacyl-[acyl-carrier-protein] dehydratase (n-C10:0) (EC 4.2.1.59), encoded by WP_011047407.1 or WP_011242221.1.
- H+ + NADH + Trans-Dec-2-enoyl-[acyl-carrier protein] → Decanoyl-ACP (n-C10:0ACP) + NAD+ in the cytosol. Enoyl-[acyl-carrier-protein] reductase (NADH) (n-C10:0) (EC 2.3.1.-), encoded by WP_011047865.1 or WP_011242102.1.
- Decanoyl-ACP (n-C10:0ACP) + H+ + Malonyl-[acyl-carrier protein] → 3-Oxododecanoyl-[acyl-carrier protein] + Acyl carrier protein + CO2 in the cytosol. 3-oxoacyl-[acyl-carrier-protein] synthase (n-C12:0) (EC 2.3.1.86), encoded by WP_011046667.1 or WP_011047663.1 or WP_011047991.1 or WP_011048202.1 or WP_011242217.1.
- 3-Oxododecanoyl-[acyl-carrier protein] + H+ + NADPH ⇌ (R)-3-Hydroxydodecanoyl-[acyl-carrier protein] + NADP+ in the cytosol. 3-oxoacyl-[acyl-carrier-protein] reductase (n-C12:0) (EC 2.3.1.86), encoded by WP_011046086.1 or WP_011047688.1 or WP_011047994.1 or WP_011048542.1 or WP_011242183.1 or WP_044027850.1.
- (R)-3-Hydroxydodecanoyl-[acyl-carrier protein] → H2O + Trans-Dodec-2-enoyl-[acyl-carrier protein] in the cytosol. 3-hydroxyacyl-[acyl-carrier-protein] dehydratase (n-C12:0) (EC 4.2.1.59), encoded by WP_011047407.1 or WP_011242221.1.
- H+ + NADH + Trans-Dodec-2-enoyl-[acyl-carrier protein] → Dodecanoyl-ACP (n-C12:0ACP) + NAD+ in the cytosol. Enoyl-[acyl-carrier-protein] reductase (NADH) (n-C12:0) (EC 2.3.1.-), encoded by WP_011047865.1 or WP_011242102.1.
- Dodecanoyl-ACP (n-C12:0ACP) + H+ + Malonyl-[acyl-carrier protein] → 3-Oxotetradecanoyl-[acyl-carrier protein] + Acyl carrier protein + CO2 in the cytosol. 3-oxoacyl-[acyl-carrier-protein] synthase (n-C14:0) (EC 2.3.1.86), encoded by WP_011046667.1 or WP_011047663.1 or WP_011047991.1 or WP_011048202.1 or WP_011242217.1.
- 3-Oxotetradecanoyl-[acyl-carrier protein] + H+ + NADPH ⇌ (R)-3-Hydroxytetradecanoyl-[acyl-carrier protein] + NADP+ in the cytosol. 3-oxoacyl-[acyl-carrier-protein] reductase (n-C14:0) (EC 2.3.1.86), encoded by WP_011046086.1 or WP_011047688.1 or WP_011047994.1 or WP_011048542.1 or WP_011242183.1 or WP_044027850.1.
- (R)-3-Hydroxytetradecanoyl-[acyl-carrier protein] → H2O + Trans-Tetradec-2-enoyl-[acyl-carrier protein] in the cytosol. 3-hydroxyacyl-[acyl-carrier-protein] dehydratase (n-C14:0) (EC 4.2.1.59), encoded by WP_011047407.1 or WP_011242221.1.
- H+ + NADH + Trans-Tetradec-2-enoyl-[acyl-carrier protein] → Myristoyl-ACP (n-C14:0ACP) + NAD+ in the cytosol. Enoyl-[acyl-carrier-protein] reductase (NADH) (n-C14:0) (EC 2.3.1.-), encoded by WP_011047865.1 or WP_011242102.1.
- H+ + Malonyl-[acyl-carrier protein] + Myristoyl-ACP (n-C14:0ACP) → 3-Oxohexadecanoyl-[acyl-carrier protein] + Acyl carrier protein + CO2 in the cytosol. 3-oxoacyl-[acyl-carrier-protein] synthase (n-C16:0) (EC 2.3.1.86), encoded by WP_011046667.1 or WP_011047663.1 or WP_011047991.1 or WP_011048202.1 or WP_011242217.1.
- 3-Oxohexadecanoyl-[acyl-carrier protein] + H+ + NADPH ⇌ R-3-hydroxypalmitoyl-[acyl-carrier protein] + NADP+ in the cytosol. 3-oxoacyl-[acyl-carrier-protein] reductase (n-C16:0) (EC 2.3.1.86), encoded by WP_011046086.1 or WP_011047688.1 or WP_011047994.1 or WP_011048542.1 or WP_011242183.1 or WP_044027850.1.
- R-3-hydroxypalmitoyl-[acyl-carrier protein] → H2O + Trans-Hexadec-2-enoyl-[acyl-carrier protein] in the cytosol. 3-hydroxyacyl-[acyl-carrier-protein] dehydratase (n-C16:0) (EC 4.2.1.59), encoded by WP_011047407.1 or WP_011242221.1.
- H+ + NADH + Trans-Hexadec-2-enoyl-[acyl-carrier protein] → NAD+ + Palmitoyl-ACP (n-C16:0ACP) in the cytosol. Enoyl-[acyl-carrier-protein] reductase (NADH) (n-C16:0) (EC 1.3.1.9), encoded by WP_011047865.1 or WP_011242102.1.
- H+ + Malonyl-[acyl-carrier protein] + Palmitoyl-ACP (n-C16:0ACP) → 3-Oxooctadecanoyl-[acyl-carrier protein] + Acyl carrier protein + CO2 in the cytosol. 3-oxoacyl-[acyl-carrier-protein] synthase (n-C18:0) (EC 2.3.1.41), encoded by WP_011046667.1 or WP_011047663.1 or WP_011047991.1 or WP_011048202.1 or WP_011242217.1.
- 3-Oxooctadecanoyl-[acyl-carrier protein] + H+ + NADPH ⇌ (R)-3-Hydroxyoctadecanoyl-[acyl-carrier protein] + NADP+ in the cytosol. 3-oxoacyl-[acyl-carrier-protein] reductase (n-C18:0) (EC 1.1.1.100), encoded by WP_011046086.1 or WP_011047688.1 or WP_011047994.1 or WP_011048542.1 or WP_011242183.1 or WP_044027850.1.
- (R)-3-Hydroxyoctadecanoyl-[acyl-carrier protein] → H2O + Trans-octadec-2-enoyl-[acyl-carrier protein] in the cytosol. 3-hydroxyacyl-[acyl-carrier-protein] dehydratase (n-C18:0) (EC 4.2.1.61), encoded by WP_011047407.1 or WP_011242221.1.
- H+ + NADH + Trans-octadec-2-enoyl-[acyl-carrier protein] → NAD+ + Octadecanoyl-ACP (n-C18:0ACP) in the cytosol. Enoyl-[acyl-carrier-protein] reductase (NADH) (n-C18:0) (EC 1.3.1.9), encoded by WP_011047865.1 or WP_011242102.1.
- H+ + NADPH + Trans-octadec-2-enoyl-[acyl-carrier protein] → NADP+ + Octadecanoyl-ACP (n-C18:0ACP) in the cytosol. Enoyl-[acyl-carrier-protein] reductase (NADPH) (n-C18:0) (EC 1.3.1.10), encoded by WP_011045886.1 or WP_011047865.1.
- Acyl carrier protein + ATP + Tetradecenoate (n-C14:1) → AMP + Diphosphate + Cis-tetradec-7-enoyl-[acyl-carrier protein] (n-C14:1) in the cytosol. Acyl-[acyl-carrier-protein] synthetase  (n-C14:1) (EC 6.2.1.20), no gene assigned.
- H+ + Malonyl-[acyl-carrier protein] + Cis-tetradec-7-enoyl-[acyl-carrier protein] (n-C14:1) → 3-oxo-cis-palm-9-eoyl-[acyl-carrier protein] + Acyl carrier protein + CO2 in the cytosol. 3-oxoacyl-[acyl-carrier-protein] synthase (n-C16:1) (EC 2.3.1.41), encoded by WP_011046667.1 or WP_011047663.1 or WP_011047991.1 or WP_011048202.1 or WP_011242217.1.
- 3-oxo-cis-palm-9-eoyl-[acyl-carrier protein] + H+ + NADPH → (R)-3-hydroxy-cis-palm-9-eoyl-[acyl-carrier protein] + NADP+ in the cytosol. 3-oxoacyl-[acyl-carrier-protein] reductase (n-C16:1) (EC 1.1.1.100), encoded by WP_011046086.1 or WP_011047688.1 or WP_011047994.1 or WP_011048542.1 or WP_011242183.1 or WP_044027850.1.
- (R)-3-hydroxy-cis-palm-9-eoyl-[acyl-carrier protein] → H2O + Trans-3-cis-9-palmitoleoyl-[acyl-carrier protein] in the cytosol. 3-hydroxyacyl-[acyl-carrier-protein] dehydratase (n-C16:1) (EC 4.2.1.61), encoded by WP_011047407.1 or WP_011242221.1.
- H+ + NADH + Trans-3-cis-9-palmitoleoyl-[acyl-carrier protein] → Cis-hexadec-9-enoyl-[acyl-carrier protein] (n-C16:1) + NAD+ in the cytosol. Enoyl-[acyl-carrier-protein] reductase (NADH) (n-C16:1) (EC 1.3.1.9), encoded by WP_011047865.1 or WP_011242102.1.
- H+ + Cis-hexadec-9-enoyl-[acyl-carrier protein] (n-C16:1) + Malonyl-[acyl-carrier protein] → 3-oxo-cis-vacc-11-enoyl-[acyl-carrier protein] + Acyl carrier protein + CO2 in the cytosol. 3-oxoacyl-[acyl-carrier-protein] synthase (n-C18:1) (EC 2.3.1.179), encoded by WP_011046667.1 or WP_011047663.1 or WP_011047991.1 or WP_011048202.1 or WP_011242217.1.
- 3-oxo-cis-vacc-11-enoyl-[acyl-carrier protein] + H+ + NADPH → (R)-3-hydroxy-cis-vacc-11-enoyl-[acyl-carrier protein] + NADP+ in the cytosol. 3-oxoacyl-[acyl-carrier-protein] reductase (n-C18:1) (EC 1.1.1.100), encoded by WP_011046086.1 or WP_011047688.1 or WP_011047994.1 or WP_011048542.1 or WP_011242183.1 or WP_044027850.1.
- (R)-3-hydroxy-cis-vacc-11-enoyl-[acyl-carrier protein] → H2O + Trans-3-cis-11-vacceoyl-[acyl-carrier protein] in the cytosol. 3-hydroxyacyl-[acyl-carrier-protein] dehydratase (n-C18:1) (EC 4.2.1.61), encoded by WP_011047407.1 or WP_011242221.1.
- H+ + NADH + Trans-3-cis-11-vacceoyl-[acyl-carrier protein] → NAD+ + Cis-octadec-11-enoyl-[acyl-carrier protein] (n-C18:1) in the cytosol. Enoyl-[acyl-carrier-protein] reductase (NADH) (n-C18:1) (EC 1.3.1.9), encoded by WP_011047865.1 or WP_011242102.1.
- H+ + NADPH + Trans-3-cis-11-vacceoyl-[acyl-carrier protein] → NADP+ + Cis-octadec-11-enoyl-[acyl-carrier protein] (n-C18:1) in the cytosol. Enoyl-[acyl-carrier-protein] reductase (NADPH) (n-C18:1) (EC 1.3.1.10), encoded by WP_011045886.1 or WP_011047865.1.
- Acyl carrier protein + ATP + Octadecanoate (n-C18:0) → AMP + Octadecanoyl-ACP (n-C18:0ACP) + Diphosphate in the cytosol. Acyl-[acyl-carrier-protein] synthetase  (n-C18:0) (EC 6.2.1.20), no gene assigned.
- Acyl carrier protein + ATP + Dodecanoate (n-C12:0) → AMP + Dodecanoyl-ACP (n-C12:0ACP) + Diphosphate in the cytosol. Acyl-[acyl-carrier-protein] synthetase  (n-C12:0) (EC 6.2.1.), no gene assigned.
- Acyl carrier protein + ATP + Decanoate (n-C10:0) → AMP + Decanoyl-ACP (n-C10:0ACP) + Diphosphate in the cytosol. Acyl-[acyl-carrier-protein] synthetase  (n-C10:0) (EC 6.2.1.20), no gene assigned.
- Acyl carrier protein + ATP + Octanoate (n-C8:0) → AMP + Octanoyl-ACP (n-C8:0ACP) + Diphosphate in the cytosol. Acyl-[acyl-carrier-protein] synthetase  (n-C8:0) (EC 6.2.1.), no gene assigned.
- H+ + NADPH + Trans-3-cis-9-palmitoleoyl-[acyl-carrier protein] → Cis-hexadec-9-enoyl-[acyl-carrier protein] (n-C16:1) + NADP+ in the cytosol. Enoyl-[acyl-carrier-protein] reductase (NADPH) (n-C16:1) (EC 1.3.1.10), encoded by WP_011045886.1 or WP_011047865.1.
- H+ + NADPH + Trans-Hexadec-2-enoyl-[acyl-carrier protein] → NADP+ + Palmitoyl-ACP (n-C16:0ACP) in the cytosol. Enoyl-[acyl-carrier-protein] reductase (NADPH) (n-C16:0) (EC 1.3.1.10), encoded by WP_011045886.1 or WP_011047865.1.
- H+ + NADPH + Trans-Tetradec-2-enoyl-[acyl-carrier protein] → Myristoyl-ACP (n-C14:0ACP) + NADP+ in the cytosol. Enoyl-[acyl-carrier-protein] reductase (NADPH) (n-C14:0) (EC 2.3.1.86), encoded by WP_011045886.1 or WP_011047865.1.
- H+ + NADPH + Trans-Dodec-2-enoyl-[acyl-carrier protein] → Dodecanoyl-ACP (n-C12:0ACP) + NADP+ in the cytosol. Enoyl-[acyl-carrier-protein] reductase (NADPH) (n-C12:0) (EC 2.3.1.86), encoded by WP_011045886.1 or WP_011047865.1.
- H+ + NADPH + Trans-Dec-2-enoyl-[acyl-carrier protein] → Decanoyl-ACP (n-C10:0ACP) + NADP+ in the cytosol. Enoyl-[acyl-carrier-protein] reductase (NADPH) (n-C10:0) (EC 2.3.1.86), encoded by WP_011045886.1 or WP_011047865.1.
- Trans-Dec-2-enoyl-[acyl-carrier protein] ⇌ Cis-dec-3-enoyl-[acyl-carrier protein] (n-C10:1) in the cytosol. Trans-2-decenoyl-ACP isomerase, encoded by WP_011047407.1 or WP_011242221.1.
- Cis-dec-3-enoyl-[acyl-carrier protein] (n-C10:1) + H+ + Malonyl-[acyl-carrier protein] → 3-oxo-cis-dodec-5-enoyl-[acyl-carrier protein] + Acyl carrier protein + CO2 in the cytosol. 3-oxoacyl-[acyl-carrier-protein] synthase (n-C12:1) (EC 2.3.1.41), encoded by WP_011046667.1 or WP_011047663.1 or WP_011047991.1 or WP_011048202.1 or WP_011242217.1.
- 3-oxo-cis-dodec-5-enoyl-[acyl-carrier protein] + H+ + NADPH → (R)-3-hydroxy-cis-dodec-5-enoyl-[acyl-carrier protein] + NADP+ in the cytosol. 3-oxoacyl-[acyl-carrier-protein] reductase (n-C12:1) (EC 1.1.1.100), encoded by WP_011046086.1 or WP_011047688.1 or WP_011047994.1 or WP_011048542.1 or WP_011242183.1 or WP_044027850.1.
- (R)-3-hydroxy-cis-dodec-5-enoyl-[acyl-carrier protein] → H2O + Trans-3-cis-5-dodecenoyl-[acyl-carrier protein] in the cytosol. 3-hydroxyacyl-[acyl-carrier-protein] dehydratase (n-C12:1) (EC 4.2.1.61), encoded by WP_011047407.1 or WP_011242221.1.
- H+ + NADH + Trans-3-cis-5-dodecenoyl-[acyl-carrier protein] → Cis-dodec-5-enoyl-[acyl-carrier protein] (n-C12:1) + NAD+ in the cytosol. Enoyl-[acyl-carrier-protein] reductase (NADH) (n-C12:1) (EC 1.3.1.9), encoded by WP_011047865.1 or WP_011242102.1.
- Cis-dodec-5-enoyl-[acyl-carrier protein] (n-C12:1) + H+ + Malonyl-[acyl-carrier protein] → 3-oxo-cis-myristol-7-eoyl-[acyl-carrier protein] + Acyl carrier protein + CO2 in the cytosol. 3-oxoacyl-[acyl-carrier-protein] synthase (n-C14:1) (EC 2.3.1.41), encoded by WP_011046667.1 or WP_011047663.1 or WP_011047991.1 or WP_011048202.1 or WP_011242217.1.
- 3-oxo-cis-myristol-7-eoyl-[acyl-carrier protein] + H+ + NADPH → (R)-3-hydroxy-cis-myristol-7-eoyl-[acyl-carrier protein] + NADP+ in the cytosol. 3-oxoacyl-[acyl-carrier-protein] reductase (n-C14:1) (EC 1.1.1.100), encoded by WP_011046086.1 or WP_011047688.1 or WP_011047994.1 or WP_011048542.1 or WP_011242183.1 or WP_044027850.1.
- (R)-3-hydroxy-cis-myristol-7-eoyl-[acyl-carrier protein] → H2O + Trans-3-cis-7-myristoleoyl-[acyl-carrier protein] in the cytosol. 3-hydroxyacyl-[acyl-carrier-protein] dehydratase (n-C14:1) (EC 4.2.1.61), encoded by WP_011047407.1 or WP_011242221.1.
- H+ + NADH + Trans-3-cis-7-myristoleoyl-[acyl-carrier protein] → NAD+ + Cis-tetradec-7-enoyl-[acyl-carrier protein] (n-C14:1) in the cytosol. Enoyl-[acyl-carrier-protein] reductase (NADH) (n-C14:1) (EC 1.3.1.9), encoded by WP_011047865.1 or WP_011242102.1.
- H+ + NADPH + Trans-3-cis-7-myristoleoyl-[acyl-carrier protein] → NADP+ + Cis-tetradec-7-enoyl-[acyl-carrier protein] (n-C14:1) in the cytosol. Enoyl-[acyl-carrier-protein] reductase (NADPH) (n-C14:1) (EC 1.3.1.10), encoded by WP_011045886.1 or WP_011047865.1.
- H+ + NADPH + Trans-3-cis-5-dodecenoyl-[acyl-carrier protein] → Cis-dodec-5-enoyl-[acyl-carrier protein] (n-C12:1) + NADP+ in the cytosol. Enoyl-[acyl-carrier-protein] reductase (NADPH) (n-C12:1) (EC 1.3.1.10), encoded by WP_011045886.1 or WP_011047865.1.
- H+ + NADPH + Trans-Oct-2-enoyl-[acyl-carrier protein] → NADP+ + Octanoyl-ACP (n-C8:0ACP) in the cytosol. Enoyl-[acyl-carrier-protein] reductase (NADPH) (n-C8:0) (EC 2.3.1.86), encoded by WP_011045886.1 or WP_011047865.1.
- H+ + NADPH + Trans-Hex-2-enoyl-[acyl-carrier protein] → Hexanoyl-ACP (n-C6:0ACP) + NADP+ in the cytosol. Enoyl-[acyl-carrier-protein] reductase (NADPH) (n-C6:0) (EC 2.3.1.86), encoded by WP_011045886.1 or WP_011047865.1.
- But-2-enoyl-[acyl-carrier protein] + H+ + NADPH → Butyryl-ACP (n-C4:0ACP) + NADP+ in the cytosol. Enoyl-[acyl-carrier-protein] reductase (NADPH) (n-C4:0) (EC 2.3.1.86), encoded by WP_011045886.1 or WP_011047865.1.
- 2 D-Alanine + ATP ⇌ ADP + D-Alanyl-D-alanine + H+ + Phosphate in the cytosol. D-alanine-D-alanine ligase (reversible) (EC 6.3.2.4), encoded by WP_044028011.1.
- D-Alanyl-D-alanine + ATP + UDP-N-acetylmuramoyl-L-alanyl-D-gamma-glutamyl-meso-2,6-diaminopimelate → ADP + H+ + Phosphate + UDP-N-acetylmuramoyl-L-alanyl-D-glutamyl-meso-2,6-diaminopimeloyl-D-alanyl-D-alanine in the cytosol. UDP-N-acetylmuramoyl-L-alanyl-D-glutamyl-meso-2,6-diaminopimeloyl-D-alanyl-D-alanine synthetase (EC 6.3.2.10), encoded by WP_011046926.1.
- Undecaprenyl phosphate + UDP-N-acetylmuramoyl-L-alanyl-D-glutamyl-meso-2,6-diaminopimeloyl-D-alanyl-D-alanine → Undecaprenyl-diphospho-N-acetylmuramoyl-L-alanyl-D-glutamyl-meso-2,6-diaminopimeloyl-D-alanyl-D-alanine + UMP in the cytosol. Phospho-N-acetylmuramoyl-pentapeptide-transferase (meso-2,6-diaminopimelate) (EC 2.7.8.13), encoded by WP_011046927.1.
- UDP-N-acetyl-D-glucosamine + Undecaprenyl-diphospho-N-acetylmuramoyl-L-alanyl-D-glutamyl-meso-2,6-diaminopimeloyl-D-alanyl-D-alanine → H+ + Undecaprenyl-diphospho-N-acetylmuramoyl-(N-acetylglucosamine)-L-ala-D-glu-meso-2,6-diaminopimeloyl-D-ala-D-ala + UDP in the cytosol. UDP-N-acetylglucosamine-N-acetylmuramyl-(pentapeptide)pyrophosphoryl-undecaprenol N-acetylglucosamine transferase (EC 2.4.1.227), encoded by WP_011046938.1.
- ATP [cytosol] + CoA [cytosol] + Decanoate (n-C10:0) [periplasm] + H+ [periplasm] → AMP [cytosol] + Decanoyl-CoA (n-C10:0CoA) [cytosol] + H+ [cytosol] + Diphosphate [cytosol]. Fatty-acid-CoA ligase (decanoate transport via vectoral Co-A coupling), encoded by WP_011046428.1 or WP_011046550.1 or WP_011047771.1 or WP_011048235.1 or WP_011048491.1 or WP_044028473.1.
- Decanoyl-CoA (n-C10:0CoA) + H2O → CoA + Decanoate (n-C10:0) + H+ in the cytosol. Fatty-acid-CoA thioesterase (decanoate) (EC 3.1.2.2), encoded by WP_011047689.1.
- ATP [cytosol] + CoA [cytosol] + Dodecanoate (n-C12:0) [periplasm] + H+ [periplasm] → AMP [cytosol] + Dodecanoyl-CoA (n-C12:0CoA) [cytosol] + H+ [cytosol] + Diphosphate [cytosol]. Fatty-acid-CoA ligase (dodecanoate transport via vectoral Co-A coupling), encoded by WP_011046428.1 or WP_011046550.1 or WP_011047771.1 or WP_011048235.1 or WP_011048491.1 or WP_044028473.1.
- Dodecanoyl-CoA (n-C12:0CoA) + H2O → CoA + Dodecanoate (n-C12:0) + H+ in the cytosol. Fatty-acid-CoA thioesterase (dodecanoate) (EC 3.1.2.2), encoded by WP_011047689.1.
- ATP [cytosol] + CoA [cytosol] + H+ [periplasm] + Tetradecanoate (n-C14:0) [periplasm] → AMP [cytosol] + H+ [cytosol] + Diphosphate [cytosol] + Tetradecanoyl-CoA (n-C14:0CoA) [cytosol]. Fatty-acid-CoA ligase (tetradecanoate transport via vectoral Co-A coupling), encoded by WP_011046428.1 or WP_011046550.1 or WP_011047771.1 or WP_011048235.1 or WP_011048491.1 or WP_044028473.1.
- H2O + Tetradecanoyl-CoA (n-C14:0CoA) → CoA + H+ + Tetradecanoate (n-C14:0) in the cytosol. Fatty-acid-CoA thioesterase (tetradecanoate) (EC 3.1.2.2), encoded by WP_011047689.1 or WP_030003167.1.
- ATP [cytosol] + CoA [cytosol] + H+ [periplasm] + Tetradecenoate (n-C14:1) [periplasm] → AMP [cytosol] + H+ [cytosol] + Diphosphate [cytosol] + Tetradecenoyl-CoA (n-C14:1CoA) [cytosol]. Fatty-acid-CoA ligase (tetradecenoate transport via vectoral Co-A coupling), encoded by WP_011046428.1 or WP_011046550.1 or WP_011047771.1 or WP_011048235.1 or WP_044028473.1.
- H2O + Tetradecenoyl-CoA (n-C14:1CoA) → CoA + H+ + Tetradecenoate (n-C14:1) in the cytosol. Fatty-acid-CoA thioesterase (tetradecenoate), encoded by WP_011047689.1.
- ATP [cytosol] + CoA [cytosol] + H+ [periplasm] + Hexadecanoate (n-C16:0) [periplasm] → AMP [cytosol] + H+ [cytosol] + Palmitoyl-CoA (n-C16:0CoA) [cytosol] + Diphosphate [cytosol]. Fatty-acid-CoA ligase (hexadecanoate transport via vectoral Co-A coupling), encoded by WP_011046428.1 or WP_011046550.1 or WP_011047771.1 or WP_011048235.1 or WP_011048491.1 or WP_044028473.1.
- H2O + Palmitoyl-CoA (n-C16:0CoA) → CoA + H+ + Hexadecanoate (n-C16:0) in the cytosol. Fatty-acid-CoA thioesterase (hexadecanoate) (EC 3.1.2.22), encoded by WP_011047689.1 or WP_030003167.1.
- ATP [cytosol] + CoA [cytosol] + H+ [periplasm] + Hexadecenoate (n-C16:1) [periplasm] → AMP [cytosol] + H+ [cytosol] + Hexadecenoyl-CoA (n-C16:1CoA) [cytosol] + Diphosphate [cytosol]. Fatty-acid-CoA ligase (hexadecenoate transport via vectoral Co-A coupling), encoded by WP_011046428.1 or WP_011046550.1 or WP_011047771.1 or WP_011048235.1 or WP_044028473.1.
- H2O + Hexadecenoyl-CoA (n-C16:1CoA) → CoA + H+ + Hexadecenoate (n-C16:1) in the cytosol. Fatty-acid-CoA thioesterase (hexadecenoate), encoded by WP_011047689.1 or WP_030003167.1.
- ATP [cytosol] + CoA [cytosol] + H+ [periplasm] + Octadecanoate (n-C18:0) [periplasm] → AMP [cytosol] + H+ [cytosol] + Diphosphate [cytosol] + Stearoyl-CoA (n-C18:0CoA) [cytosol]. Fatty-acid-CoA ligase (octadecanoate transport via vectoral Co-A coupling), encoded by WP_011046428.1 or WP_011046550.1 or WP_011047771.1 or WP_011048235.1 or WP_044028473.1.
- H2O + Stearoyl-CoA (n-C18:0CoA) → CoA + H+ + Octadecanoate (n-C18:0) in the cytosol. Fatty-acid-CoA thioesterase (octadecanoate) (EC 3.1.2.2), encoded by WP_011047689.1.
- ATP [cytosol] + CoA [cytosol] + H+ [periplasm] + Octadecenoate (n-C18:1) [periplasm] → AMP [cytosol] + H+ [cytosol] + Octadecenoyl-CoA (n-C18:1CoA) [cytosol] + Diphosphate [cytosol]. Fatty-acid-CoA ligase (octadecenoate transport via vectoral Co-A coupling), encoded by WP_011046428.1 or WP_011046550.1 or WP_011047771.1 or WP_011048235.1 or WP_044028473.1.
- H2O + Octadecenoyl-CoA (n-C18:1CoA) → CoA + H+ + Octadecenoate (n-C18:1) in the cytosol. Fatty-acid-CoA thioesterase (octadecenoate), encoded by WP_011047689.1.
- ATP [cytosol] + CoA [cytosol] + H+ [periplasm] + Hexanoate (n-C6:0) [periplasm] → AMP [cytosol] + H+ [cytosol] + Hexanoyl-CoA (n-C6:0CoA) [cytosol] + Diphosphate [cytosol]. Fatty-acid-CoA ligase (hexanoate transport via vectoral Co-A coupling), encoded by WP_011046428.1 or WP_011046550.1 or WP_011047771.1 or WP_011048235.1 or WP_011048491.1 or WP_044028473.1.
- H2O + Hexanoyl-CoA (n-C6:0CoA) → CoA + H+ + Hexanoate (n-C6:0) in the cytosol. Fatty-acid-CoA thioesterase (hexanoate), encoded by WP_011047689.1.
- ATP [cytosol] + CoA [cytosol] + H+ [periplasm] + Octanoate (n-C8:0) [periplasm] → AMP [cytosol] + H+ [cytosol] + Octanoyl-CoA (n-C8:0CoA) [cytosol] + Diphosphate [cytosol]. Fatty-acid-CoA ligase (octanoate transport via vectoral Co-A coupling), encoded by WP_011046428.1 or WP_011046550.1 or WP_011047771.1 or WP_011048235.1 or WP_011048491.1 or WP_044028473.1.
- H2O + Octanoyl-CoA (n-C8:0CoA) → CoA + H+ + Octanoate (n-C8:0) in the cytosol. Fatty-acid-CoA thioesterase (octanoate), encoded by WP_011047689.1.
- Acetyl-CoA + D-Glucosamine 1-phosphate → N-Acetyl-D-glucosamine 1-phosphate + CoA + H+ in the cytosol. Glucosamine-1-phosphate N-acetyltransferase (EC 2.3.1.157), encoded by WP_011048497.1.
- N-Acetyl-D-glucosamine 1-phosphate + H+ + UTP → Diphosphate + UDP-N-acetyl-D-glucosamine in the cytosol. UDP-N-acetylglucosamine diphosphorylase (EC 2.7.7.23), encoded by WP_011048497.1.
- Phosphoenolpyruvate + UDP-N-acetyl-D-glucosamine → Phosphate + UDP-N-acetyl-3-O-(1-carboxyvinyl)-D-glucosamine in the cytosol. UDP-N-acetylglucosamine 1-carboxyvinyltransferase (EC 2.5.1.7), encoded by WP_011241918.1.
- H+ + NADPH + UDP-N-acetyl-3-O-(1-carboxyvinyl)-D-glucosamine → NADP+ + UDP-N-acetylmuramate in the cytosol. UDP-N-acetylenolpyruvoylglucosamine reductase (EC 1.3.1.98), encoded by WP_011046943.1.
- L-Alanine + ATP + UDP-N-acetylmuramate → ADP + H+ + Phosphate + UDP-N-acetylmuramoyl-L-alanine in the cytosol. UDP-N-acetylmuramoyl-L-alanine synthetase (EC 6.3.2.8), encoded by WP_011046939.1.
- ATP + D-Glutamate + UDP-N-acetylmuramoyl-L-alanine → ADP + H+ + Phosphate + UDP-N-acetylmuramoyl-L-alanyl-D-glutamate in the cytosol. UDP-N-acetylmuramoyl-L-alanyl-D-glutamate synthetase (EC 6.3.2.9), encoded by WP_011046930.1.
- Meso-2,6-Diaminoheptanedioate + ATP + UDP-N-acetylmuramoyl-L-alanyl-D-glutamate → ADP + H+ + Phosphate + UDP-N-acetylmuramoyl-L-alanyl-D-gamma-glutamyl-meso-2,6-diaminopimelate in the cytosol. UDP-N-acetylmuramoyl-L-alanyl-D-glutamyl-meso-2,6-diaminopimelate synthetase (EC 6.3.2.13), encoded by WP_011046925.1.
- GDP-D-mannose + H2O → GMP + 2 H+ + D-Mannose 1-phosphate in the cytosol. GDP-mannose phyrophosphatase (EC 3.6.1.21), no gene assigned.
- D-Fructose 6-phosphate + L-Glutamine → D-Glucosamine 6-phosphate + L-Glutamate in the cytosol. Glutamine-fructose-6-phosphate transaminase (EC 2.6.1.16), encoded by WP_011047313.1 or WP_011047576.1 or WP_011241921.1.
- D-Glucosamine 1-phosphate ⇌ D-Glucosamine 6-phosphate in the cytosol. Phosphoglucosamine mutase (EC 5.4.2.10), encoded by WP_011047102.1.
- D-Glutamate ⇌ L-Glutamate in the cytosol. Glutamate racemase (EC 5.1.1.3), encoded by WP_011047608.1.
- H2O + 1D-myo-Inositol 1-phosphate → Myo-Inositol + Phosphate in the cytosol. Myo-inositol 1-phosphatase (EC 3.1.3.25), encoded by WP_011048657.1 or WP_011048706.1.
- H2O + Undecaprenyl diphosphate → H+ + Phosphate + Undecaprenyl phosphate in the cytosol. Undecaprenyl-diphosphatase, encoded by WP_011049450.1.
- H2O + Undecaprenyl diphosphate → H+ + Phosphate + Undecaprenyl phosphate in the extracellular space. Undecaprenyl-diphosphatase (periplasm), encoded by WP_011049450.1.

Genes: WP_011047407.1, WP_011242221.1, WP_011046086.1, WP_011047688.1, WP_011047994.1, WP_011048542.1, WP_011242183.1, WP_044027850.1, WP_011046667.1, WP_011047663.1, WP_011047991.1, WP_011048202.1, WP_011242217.1, WP_044028011.1, WP_011047865.1, WP_011242102.1, WP_011045886.1, WP_011047689.1, WP_030003167.1, WP_011046428.1, WP_011046550.1, WP_011047771.1, WP_011048235.1, WP_011048491.1, WP_044028473.1, WP_011048497.1, WP_011047313.1, WP_011047576.1, WP_011241921.1, WP_011047608.1, WP_011048657.1, WP_011048706.1, WP_011046927.1, WP_011047102.1, WP_011046925.1, WP_011241918.1, WP_011046938.1, WP_011046930.1, WP_011046939.1, WP_011046943.1, WP_011049450.1, WP_011046926.1

Subsystem: Cell Envelope Biosynthesis